Organism: Acidithiobacillus ferrooxidans ATCC 23270, genome GCF_000021485.1 (Other_Proteobacteria); 5 of 7 orthologous groups of one pathway present.

- NrdD, Anaerobic ribonucleoside-triphosphate reductase (COG1328; EC 1.1.98.6): AFE_RS12470 (WP_012537352.1, 591 aa)
  a ribonucleoside 5'-triphosphate + formate + H(+) = a 2'-deoxyribonucleoside 5'-triphosphate + CO2 + H2O
- Dcd, dCTP deaminase (COG0717; EC 3.5.4.13): AFE_RS12205 (WP_012537322.1, 188 aa)
  dCTP + H2O + H(+) = dUTP + NH4(+)
- Dut, dUTP pyrophosphatase (dUTPase) (COG0756; EC 3.6.1.23): AFE_RS01680 (WP_012536101.1, 150 aa)
  dUTP + H2O = dUMP + diphosphate + H(+)
- ThyX, Thymidylate synthase, FAD-dependent (COG1351; EC 2.1.1.148): AFE_RS03470 (WP_012536316.1, 280 aa)
  dUMP + (6R)-5,10-methylene-5,6,7,8-tetrahydrofolate + NADPH + H(+) = dTMP + (6S)-5,6,7,8-tetrahydrofolate + NADP(+)
- Tmk, Thymidylate kinase (COG0125; EC 2.7.4.9): AFE_RS08855 (WP_009561363.1, 214 aa)
  dTMP + ATP = dTDP + ADP
Not found in this genome: Dut2 (COG4508), ThyA (COG0207)

Pathway or system: Thymidylate biosynthesis.
